Arginine and proline metabolism - Sporosarcina ureae
KEGG pathway sure00330
Organism: Sporosarcina ureae (Prokaryotes > Bacteria > Bacilli > Sporosarcina)
The steps and any description are KEGG's general ones. This genome's genes are matched to them by orthology.
Class: Metabolism > Amino acid metabolism

Polyamine biosynthesis, arginine => agmatine => putrescine => spermidine (module M00133, complete in this genome)
Step 1: L-Arginine => Agmatine. L-Arginine <=> Agmatine + CO2 (R00566, EC 4.1.1.19). Catalysed by arginine decarboxylase: SporoP32a_06070.
Step 2: Agmatine => Putrescine. Agmatine + H2O <=> Putrescine + Urea (R01157, EC 3.5.3.11). Catalysed by agmatinase: SporoP32a_06080.
Step 3: New starting compound: S-Adenosyl-L-methionine => S-Adenosylmethioninamine. S-Adenosyl-L-methionine + H+ <=> S-Adenosylmethioninamine + CO2 (R00178, EC 4.1.1.50). Catalysed by S-adenosylmethionine decarboxylase: SporoP32a_06065.
Step 4: S-Adenosylmethioninamine + Putrescine => Spermidine. S-Adenosylmethioninamine + Putrescine <=> 5'-Methylthioadenosine + Spermidine (R01920, EC 2.5.1.16). Catalysed by spermidine synthase: SporoP32a_06075.

Proline metabolism (module M00972, complete in this genome)
Step 1: L-Ornithine <=> L-Glutamate 5-semialdehyde. L-Ornithine + 2-Oxoglutarate <=> L-Glutamate 5-semialdehyde + L-Glutamate (R00667, EC 2.6.1.13). Catalysed by ornithine--oxo-acid transaminase: rocD (SporoP32a_04235).
Step 2: L-Glutamate 5-semialdehyde <=> (S)-1-Pyrroline-5-carboxylate. L-Glutamate 5-semialdehyde <=> (S)-1-Pyrroline-5-carboxylate + H2O (R03314). Non-enzymatic.
Step 3: (S)-1-Pyrroline-5-carboxylate <=> L-Proline. L-Proline + NAD+ <=> (S)-1-Pyrroline-5-carboxylate + NADH + H+ (R01248, EC 1.5.1.2). Catalysed by pyrroline-5-carboxylate reductase: SporoP32a_00570. Alternatively: L-Proline + NADP+ <=> (S)-1-Pyrroline-5-carboxylate + NADPH + H+ (R01251, EC 1.5.1.2). Catalysed by pyrroline-5-carboxylate reductase: SporoP32a_00570.
Step 4: L-Proline => (S)-1-Pyrroline-5-carboxylate. L-Proline + Quinone <=> (S)-1-Pyrroline-5-carboxylate + Hydroquinone (R01253, EC 1.5.5.2). Catalysed by proline dehydrogenase: SporoP32a_01790.

Proline biosynthesis, glutamate => proline (module M00015, complete in this genome)
Step 1: L-Glutamate => L-Glutamyl 5-phosphate. ATP + L-Glutamate <=> ADP + L-Glutamyl 5-phosphate (R00239, EC 2.7.2.11). Catalysed by glutamate 5-kinase: SporoP32a_16155.
Step 2: L-Glutamyl 5-phosphate => L-Glutamate 5-semialdehyde. L-Glutamate 5-semialdehyde + Orthophosphate + NADP+ <=> L-Glutamyl 5-phosphate + NADPH + H+ (R03313, EC 1.2.1.41). Catalysed by glutamate-5-semialdehyde dehydrogenase: proA (SporoP32a_16160).
Step 3: L-Glutamate 5-semialdehyde <=> (S)-1-Pyrroline-5-carboxylate. L-Glutamate 5-semialdehyde <=> (S)-1-Pyrroline-5-carboxylate + H2O (R03314). Non-enzymatic.
Step 4: (S)-1-Pyrroline-5-carboxylate <=> L-Proline. Reaction R01251 (SporoP32a_00570), as in step 3 of module M00972.

Further reactions
  N4-Acetylaminobutanal => 4-Acetamidobutanoate. N4-Acetylaminobutanal + NAD+ + H2O <=> 4-Acetamidobutanoate + NADH + H+ (R05050, EC 1.2.1.3). Catalysed by aldehyde dehydrogenase (NAD+): SporoP32a_00965, SporoP32a_14050.
  L-Glutamate 5-semialdehyde => L-Glutamate. L-Glutamate 5-semialdehyde + NADP+ + H2O <=> L-Glutamate + NADPH + H+ (R13148, EC 1.2.1.88). Catalysed by 1-pyrroline-5-carboxylate dehydrogenase: SporoP32a_04240.
  L-Arginine => L-Ornithine. L-Arginine + H2O <=> L-Ornithine + Urea (R00551, EC 3.5.3.1). Catalysed by arginase: SporoP32a_07955.
  4-Aminobutyraldehyde => 4-Aminobutanoate. 4-Aminobutyraldehyde + NADP+ + H2O <=> 4-Aminobutanoate + NADPH + H+ (R01986, EC 1.2.1.3). Catalysed by aldehyde dehydrogenase (NAD+): SporoP32a_00965, SporoP32a_14050.
  4-Aminobutyraldehyde => 4-Aminobutanoate. 4-Aminobutyraldehyde + NAD+ + H2O <=> 4-Aminobutanoate + NADH + H+ (R02549, EC 1.2.1.3). Catalysed by aldehyde dehydrogenase (NAD+): SporoP32a_00965, SporoP32a_14050.
  Putrescine => N-Acetylputrescine. Acetyl-CoA + Putrescine <=> CoA + N-Acetylputrescine (R01154, EC 2.3.1.57). Catalysed by diamine N-acetyltransferase: SporoP32a_06800.
  L-Glutamate 5-semialdehyde => L-Glutamate. L-Glutamate 5-semialdehyde + NAD+ + H2O <=> L-Glutamate + NADH + H+ (R00245, EC 1.2.1.88). Catalysed by 1-pyrroline-5-carboxylate dehydrogenase: SporoP32a_04240.
  (S)-1-Pyrroline-5-carboxylate => L-Glutamate. (S)-1-Pyrroline-5-carboxylate + NAD+ + 2 H2O <=> L-Glutamate + NADH + H+ (R00707, EC 1.2.1.88). Catalysed by 1-pyrroline-5-carboxylate dehydrogenase: SporoP32a_04240.
  L-Proline => Hydroxyproline. L-Proline + 2-Oxoglutarate + Oxygen <=> Hydroxyproline + Succinate + CO2 (R01252, EC 1.14.11.2). Catalysed by prolyl 4-hydroxylase: SporoP32a_07245.
  L-1-Pyrroline-3-hydroxy-5-carboxylate => Hydroxyproline. Hydroxyproline + NAD+ <=> L-1-Pyrroline-3-hydroxy-5-carboxylate + NADH + H+ (R03291, EC 1.5.1.2). Catalysed by pyrroline-5-carboxylate reductase: SporoP32a_00570.
  L-1-Pyrroline-3-hydroxy-5-carboxylate => Hydroxyproline. Hydroxyproline + NADP+ <=> L-1-Pyrroline-3-hydroxy-5-carboxylate + NADPH + H+ (R03293, EC 1.5.1.2). Catalysed by pyrroline-5-carboxylate reductase: SporoP32a_00570.
  L-4-Hydroxyglutamate semialdehyde => L-erythro-4-Hydroxyglutamate. L-erythro-4-Hydroxyglutamate + NADH + H+ <=> L-4-Hydroxyglutamate semialdehyde + NAD+ + H2O (R05051, EC 1.2.1.88). Catalysed by 1-pyrroline-5-carboxylate dehydrogenase: SporoP32a_04240.
  L-erythro-4-Hydroxyglutamate => (4R)-4-Hydroxy-2-oxoglutarate. L-erythro-4-Hydroxyglutamate + 2-Oxoglutarate <=> (4R)-4-Hydroxy-2-oxoglutarate + L-Glutamate (R05052, EC 2.6.1.1). Catalysed by aspartate aminotransferase: SporoP32a_15905.
  L-erythro-4-Hydroxyglutamate => (4R)-4-Hydroxy-2-oxoglutarate. D-Aspartate + (4R)-4-Hydroxy-2-oxoglutarate <=> Oxaloacetate + L-erythro-4-Hydroxyglutamate (R05053, EC 2.6.1.21). Catalysed by D-alanine transaminase: SporoP32a_03170.
  L-1-Pyrroline-3-hydroxy-5-carboxylate => L-erythro-4-Hydroxyglutamate. L-1-Pyrroline-3-hydroxy-5-carboxylate + NAD+ + 2 H2O <=> L-erythro-4-Hydroxyglutamate + NADH + H+ (R04444, EC 1.2.1.88). Catalysed by 1-pyrroline-5-carboxylate dehydrogenase: SporoP32a_04240.
  L-1-Pyrroline-3-hydroxy-5-carboxylate => L-erythro-4-Hydroxyglutamate. L-1-Pyrroline-3-hydroxy-5-carboxylate + NADP+ + 2 H2O <=> L-erythro-4-Hydroxyglutamate + NADPH + H+ (R04445, EC 1.2.1.88). Catalysed by 1-pyrroline-5-carboxylate dehydrogenase: SporoP32a_04240.
  Peptide => L-Proline. Peptide + H2O <=> L-Proline + Peptide (R00135, EC 3.4.11.5). Catalysed by proline iminopeptidase: SporoP32a_07060.

Compounds on the reference map, across all species
Peptide; S-Adenosyl-L-methionine; Pyruvate; L-Glutamate; Glyoxylate; L-Arginine; L-Ornithine; Urea; Putrescine; L-Proline; Agmatine; Sarcosine; p-Coumaroyl-CoA; Creatine; Spermidine; 4-Aminobutanoate; Feruloyl-CoA; 5-Aminopentanoate; N-Carbamoylputrescine; L-Aspartate 4-semialdehyde; Nitric oxide; 4-Aminobutyraldehyde; Guanidinoacetate; Spermine; D-Proline; Creatinine; Homocarnosine; 1,3-Diaminopropane; 4-Guanidinobutanoate; N-Carbamoylsarcosine; 5-Amino-2-oxopentanoic acid; S-Adenosylmethioninamine; Hydroxyproline; L-Glutamate 5-semialdehyde; N-Acetyl-L-glutamate 5-semialdehyde; Nopaline; Phosphocreatine; N-Methylhydantoin; 4-Guanidinobutanal; N-Acetylputrescine; 4-Acetamidobutanoate; 4-Guanidinobutanamide; Phosphoguanidinoacetate; L-Glutamyl 5-phosphate; N2-Succinyl-L-arginine; Norspermidine; N2-Succinyl-L-ornithine; 1-Pyrroline-2-carboxylate; 5-Guanidino-2-oxopentanoate; (S)-1-Pyrroline-5-carboxylate; Octopine; L-1-Pyrroline-3-hydroxy-5-carboxylate; trans-3-Hydroxy-L-proline; N-Succinyl-L-glutamate; N-Succinyl-L-glutamate 5-semialdehyde; N(omega)-Hydroxyarginine; N4-Acetylaminobutanal; L-4-Hydroxyglutamate semialdehyde; L-Arginine phosphate; (4R)-4-Hydroxy-2-oxoglutarate; L-erythro-4-Hydroxyglutamate; Feruloylputrescine; gamma-L-Glutamylputrescine; gamma-Glutamyl-gamma-aminobutyraldehyde; 4-(L-gamma-Glutamylamino)butanoate; Carboxyspermidine; Carboxynorspermidine; p-Coumaroylputrescine; cis-3-Hydroxy-L-proline

Modules complete in this genome
  Polyamine biosynthesis, arginine => agmatine => putrescine => spermidine (M00133)
  Proline biosynthesis, glutamate => proline (M00015)
  Proline degradation, proline => glutamate (M00970)
  Proline metabolism (M00972)

Related pathways
  Citrate cycle (TCA cycle); Arginine biosynthesis; Alanine, aspartate and glutamate metabolism; Glycine, serine and threonine metabolism; Cysteine and methionine metabolism; Lysine degradation; beta-Alanine metabolism; D-Amino acid metabolism; Glutathione metabolism; Glyoxylate and dicarboxylate metabolism; Butanoate metabolism; Pantothenate and CoA biosynthesis
